One subsystem of 2740518.4 (emmamglass/ProbioticsAndWomensHealth), a genome-scale metabolic model of Pseudomonas faucium: 3 reactions and 4 genes.
The model file names no subsystems; reactions are grouped by the subsystem or pathway that their identifiers have in BiGG, VMH, KEGG or MetaCyc, so a group may be only a fragment of its pathway.
The model names genes by KEGG entries, such as now:GBF35_11770. These are probably homologs, not this organism's own genes.

- beta-D-Glucosyl-2-coumarinate + H2O <=> beta-D-Glucose + 2-Coumarinate in the cytosol. Beta-D-Glucosyl-2-Coumarinate Glucohydrolase (EC 3.2.1.21), encoded by now:GBF35_11770 or noa:BKM31_32915 or ppg:PputGB1_4408.
- 4-Coumarate + H+ => 4-Vinylphenol + CO2 in the cytosol. phenylacrylic acid decarboxylase (EC 4.1.1.-), encoded by psv:PVLB_22375.
- Caffeate + H+ => 3,4-Dihydroxystyrene + CO2 in the cytosol. rxn02415 (EC 4.1.1.-), encoded by psv:PVLB_22375.

Subsystem: Phenylpropanoid biosynthesis